Pathway: beta-Alanine metabolism - Xanthomonas translucens pv. undulosa
KEGG pathway xtn00410
Organism: Xanthomonas translucens pv. undulosa (Prokaryotes > Bacteria > other Gammaproteobacteria > Xanthomonas)
Projected from a reference pathway through KEGG orthologs, so not all of it need apply to this organism.
Class: Metabolism > Metabolism of other amino acids

Reactions:
- Propenoyl-CoA <=> 3-Hydroxypropionyl-CoA. 3-Hydroxypropionyl-CoA <=> Propenoyl-CoA + H2O (R03045, EC 4.2.1.17). Catalysed by 3-hydroxyacyl-CoA dehydrogenase / enoyl-CoA hydratase / 3-hydroxybutyryl-CoA epimerase: FD63_05805.
- 3-Oxopropanoate => Acetyl-CoA. 3-Oxopropanoate + CoA + NAD+ <=> Acetyl-CoA + CO2 + NADH + H+ (R00705, EC 1.2.1.18, 1.2.1.27). Catalysed by malonate-semialdehyde dehydrogenase (acetylating) / methylmalonate-semialdehyde dehydrogenase: FD63_11915.
- 3-Oxopropanoate => Acetyl-CoA. 3-Oxopropanoate + CoA + NADP+ <=> Acetyl-CoA + CO2 + NADPH + H+ (R00706, EC 1.2.1.18). Catalysed by malonate-semialdehyde dehydrogenase (acetylating) / methylmalonate-semialdehyde dehydrogenase: FD63_11915.
- 3-Oxopropanoate <=> beta-Alanine. L-Alanine + 3-Oxopropanoate <=> Pyruvate + beta-Alanine (R00907, EC 2.6.1.18). Catalysed by beta-alanine--pyruvate transaminase: FD63_11905.
- beta-Alanine <=> 3-Oxopropanoate. beta-Alanine + 2-Oxoglutarate <=> 3-Oxopropanoate + L-Glutamate (R00908, EC 2.6.1.19). Catalysed by 4-aminobutyrate aminotransferase / (S)-3-amino-2-methylpropionate transaminase / 5-aminovalerate transaminase: FD63_09205.
- beta-Alanine => Pantothenate. ATP + (R)-Pantoate + beta-Alanine <=> AMP + Diphosphate + Pantothenate (R02473, EC 6.3.2.1). Catalysed by pantoate--beta-alanine ligase: FD63_07605.
- L-Aspartate => beta-Alanine. L-Aspartate <=> beta-Alanine + CO2 (R00489, EC 4.1.1.11). Catalysed by aspartate 1-decarboxylase: FD63_07610.
